Organism: Ananas comosus
Source: MapMan bin assignment (PLAZA 5.0)

Pathway (14):
Aco023613, LOC109712175, LOC109721025, Aco007297, LOC109729073, Aco029719, LOC109707692, LOC109713325, LOC109726000, Aco010112, LOC109706050, Aco004125, LOC109710853, LOC109723702

Phenylalanine and tyrosine (15):
- Aco001530
- Aco007769
- Aco008205
- Aco009030
- Aco011216
- Aco013631
- Aco016687
- Aco016937
- Aco021000
- Aco021001
- Aco025859
- LOC109709805 (bifunctional aspartate aminotransferase and glutamate/aspartate-prephenate aminotransferase-like)
- LOC109713214 (chorismate mutase 3, chloroplastic-like)
- LOC109714573 (arogenate dehydratase/prephenate dehydratase 2, chloroplastic-like)
- LOC109716643 (arogenate dehydrogenase 2, chloroplastic-like)

Tryptophan (12):
Aco001389, Aco004220, Aco004410, Aco015298, Aco016879, Aco028001, LOC109712241, LOC109714374, LOC109715789, LOC109718119, LOC109719405, LOC109721642

MapMan bin: Amino acid metabolism > biosynthesis > shikimate family
Identifier: 4.1.5
Parent bin: Amino acid metabolism > biosynthesis
Child terms with annotated genes: Amino acid metabolism > biosynthesis > shikimate family > shikimate pathway (14); Amino acid metabolism > biosynthesis > shikimate family > phenylalanine and tyrosine (15); Amino acid metabolism > biosynthesis > shikimate family > tryptophan (12)
